EMBL GEMs Haemophilus felis CCUG 31170: Reactions with no subsystem
Organism: Haemophilus felis CCUG 31170
9 reactions and 6 genes.

1. Flavodoxin reductase (NADPH) (FLDR), EC 1.19.1.1, 1.19.1.
   H+ + NADPH + Flavodoxin (oxidized) - obsolete -> NADP+ + Flavodoxin (reduced) - obsolete  (cytosol)

2. Glutaredoxin reductase (GRXR), EC 1.8.4.2
   Glutaredoxin (oxidized) + 2 Reduced glutathione -> Glutaredoxin (reduced) + Oxidized glutathione  (cytosol)
   Genes: WP_078239163.1 or WP_078239257.1 or WP_078239738.1 or WP_078240693.1

3. SCYSSL (SCYSSL_1)
   2 Reduced glutathione + S-Sulfo-L-cysteine <-> L-Cysteine + Oxidized glutathione + H+ + Sulfite  (cytosol)

4. O succinylhomoserine lyase  L cysteine (SHSL1_1)
   L-Cysteine + O-Succinyl-L-homoserine -> H+ + Succinate + L Cystathionine  (cytosol)
   Genes: WP_078239562.1

5. Cystathionine b lyase (CYSTL_1)
   H2O + L Cystathionine -> L-Homocysteine + Ammonium + Pyruvate  (cytosol)

6. Pyruvate synthase (POR_2)
   CoA + Pyruvate + Ferredoxin (oxidized form 4:2) <-> Acetyl-CoA + CO2 + H+ + Ferredoxin (reduced form 4:2)  (cytosol)

7. Biomass reaction (Growth)
   0.000215957 10-Formyltetrahydrofolate + 0.497466 L-Alanine + 0.000215957 S-Adenosyl-L-methionine + 0.286451 L-Arginine + 0.233442 L-Asparagine + 0.233442 L-Aspartate + 52.4155 ATP + 0.00504062 Calcium + 0.00504062 Chloride + 0.000557809 CoA + 9.68419e-05 Co2+ + 0.129292 CTP + 0.000686609 Cu2+ + 0.0886878 L-Cysteine + 0.0253397 DATP + 0.0261638 DCTP + 0.0261638 DGTP + 0.0253397 DTTP + 0.000215957 FAD + 0.00650293 Fe2+ + 0.00756142 Fe3+ + 0.254849 L-Glutamine + 0.254849 L-Glutamate + 0.59329 Glycine + 0.208303 GTP + 47.0666 H2O + 0.0917461 L-Histidine + 0.281354 L-Isoleucine + 0.189029 Potassium + 0.436303 L-Leucine + 0.332324 L-Lysine + 0.148832 L-Methionine + 0.00840103 Magnesium + 0.000215957 5,10-Methylenetetrahydrofolate + 0.000669178 Mn2+ + 9.68419e-05 Menaquinol 8 + 0.00177318 NAD+ + 0.000432883 NADP+ + 0.179414 L-Phenylalanine + 0.214074 L-Proline + 0.000215957 Pyridoxal 5'-phosphate + 0.000215957 Riboflavin + 0.208977 L-Serine + 0.004201 Sulfate + 0.000215957 5,6,7,8-Tetrahydrofolate + 0.000215957 Thiamine diphosphate + 0.245675 L-Threonine + 0.0550478 L-Tryptophan + 0.133541 L-Tyrosine + 0.0968419 Undecaprenyl-diphospho-N-acetylmuramoyl-(N-acetylglucosamine)-L-ala-D-glu-meso-2,6-diaminopimeloyl-D-ala-D-ala + 0.139553 UTP + 0.409798 L-Valine + 0.000330231 Zinc -> 52.2462 ADP + 52.2462 H+ + 52.242 Phosphate + 0.749462 Diphosphate  (cytosol)

8. Acetohydroxy acid isomeroreductase (KARA1i), EC 1.1.1.86
   (S)-2-Acetolactate + H+ + NADPH -> (R)-2,3-Dihydroxy-3-methylbutanoate + NADP+  (cytosol)
   Genes: WP_078240076.1

9. Phosphonate hydrogenase (periplasm) (PPTHpp)
   H2O + Phosphonate -> H2 + Phosphate  (periplasm)

Genes: WP_078239163.1, WP_078239257.1, WP_078239738.1, WP_078240693.1, WP_078240076.1, WP_078239562.1